Protoheme biosynthesis in Qipengyuania gaetbuli

Class: Porphyrin-containing compound metabolism. Proteins placed by automatic annotation (unreviewed entries).

Sub-pathway: protoheme from protoporphyrin-IX
Step 1 of 1: protoporphyrin ferrochelatase (EC 4.98.1.1); coproporphyrin ferrochelatase (EC 4.99.1.9). Genes: hemH (GRI42_13365, A0A844Y4G4)
  heme b + 2 H(+) = protoporphyrin IX + Fe(2+) [RHEA:22584]
  Fe-coproporphyrin III + 2 H(+) = coproporphyrin III + Fe(2+) [RHEA:49572]
